Target: B3GALT5-AS1
Organism: Homo sapiens
Evidence: text mining, prediction, high-throughput screens or automatic expansion of pathway diagrams; not curated as such by hand
Identifier: P59052
Protein name: Putative uncharacterized protein B3GALT5-AS1

Text-mined or predicted regulation:
- Transcription factors without a cited paper, each regulates transcription of B3GALT5-AS1: FOXA1 [PAZAR, DoRothEA confidence D]

Intercellular roles and location: intracellular